(R)-pantothenate biosynthesis in [Clostridium] saccharolyticum WM1

Class: Cofactor biosynthesis. Proteins placed by automatic annotation (unreviewed entries).

Sub-pathway: (R)-pantoate from 3-methyl-2-oxobutanoate
Step 2 of 2: 2-dehydropantoate 2-reductase (EC 1.1.1.169). Genes: Closa_3049 (D9R7S8)
  (R)-pantoate + NADP(+) = 2-dehydropantoate + NADPH + H(+) [RHEA:16233]
